Organism: Lotus japonicus
Source: MapMan bin assignment (MapMan store resource 543)

Genes assigned to this bin (3):
- lotjagi1g1v0452400
- lotjagi4g1v0401800
- lotjagi6g1v0106300

MapMan bin: Nucleotide metabolism > pyrimidines > catabolism > alanine aminotransferase (PYD4)
Identifier: 6.2.4.6
Parent bin: Nucleotide metabolism > pyrimidines > catabolism
